Chorismate biosynthesis in Bacteroides caccae CL03T12C61

Class: Metabolic intermediate biosynthesis. Proteins placed by automatic annotation (unreviewed entries).

Sub-pathway: chorismate from D-erythrose 4-phosphate and phosphoenolpyruvate
Step 3 of 7: 3-dehydroquinate dehydratase (EC 4.2.1.10). Genes: aroQ (HMPREF1061_03098, I8V1G1)
  3-dehydroquinate = 3-dehydroshikimate + H2O [RHEA:21096]
Step 5 of 7: shikimate kinase (EC 2.7.1.71). Genes: aroK (HMPREF1061_03729, I9PMB9)
  shikimate + ATP = 3-phosphoshikimate + ADP + H(+) [RHEA:13121]
Step 6 of 7: 3-phosphoshikimate 1-carboxyvinyltransferase (EC 2.5.1.19). Genes: aroA (HMPREF1061_04059, I9PKZ9)
  3-phosphoshikimate + phosphoenolpyruvate = 5-O-(1-carboxyvinyl)-3-phosphoshikimate + phosphate [RHEA:21256]
Step 7 of 7: chorismate synthase (EC 4.2.3.5). Genes: aroC (HMPREF1061_04172, I9PJ96)
  5-O-(1-carboxyvinyl)-3-phosphoshikimate = chorismate + phosphate [RHEA:21020]
